EMBL GEMs Limimonas halophila DSM 25584: Glycerophospholipid metabolism
Organism: Limimonas halophila DSM 25584
113 reactions and 16 genes.
The model file names no subsystems; reactions are grouped by the subsystem or pathway that their identifiers have in BiGG, VMH, KEGG or MetaCyc, so a group may be only a fragment of its pathway.

1. Acyl-(acyl carrier protein):phosphate acyltransferase (C12:0)
   Dodecanoyl-ACP (n-C12:0ACP) + H+ + Phosphate → Acyl carrier protein + Dodecanoly-phosphate (n-C12:0)  (cytosol)
   Genes: WP_090018939.1 or (WP_090018593.1 and WP_090018939.1)

2. Acyl-phosphate:glycerol-3-phosphate acyltransferase (C12:0)
   Dodecanoly-phosphate (n-C12:0) + Glycerol 3-phosphate → 1-dodecanoyl-sn-glycerol 3-phosphate + H+ + Phosphate  (cytosol)
   Genes: WP_090019050.1

3. 1-tetradecanoyl-sn-glycerol 3-phosphate O-acyltransferase (n-C12:0), EC 2.3.1.51
   1-dodecanoyl-sn-glycerol 3-phosphate + Dodecanoyl-ACP (n-C12:0ACP) → Acyl carrier protein + 1,2-didodecanoyl-sn-glycerol 3-phosphate  (cytosol)

4. CDP-diacylglycerol synthetase (n-C12:0), EC 2.7.7.41
   CTP + H+ + 1,2-didodecanoyl-sn-glycerol 3-phosphate → CDP-1,2-didodecanoylglycerol + Diphosphate  (cytosol)
   Genes: WP_090018723.1

5. Phosphatidylglycerol synthase (n-C12:0), EC 2.7.8.5
   CDP-1,2-didodecanoylglycerol + Glycerol 3-phosphate → CMP + H+ + Phosphatidylglycerophosphate (didodecanoyl, n-C12:0)  (cytosol)
   Genes: WP_090018400.1 or WP_090019073.1

6. Phosphatidylglycerol phosphate phosphatase (n-C14:0), EC 3.1.3.27
   H2O + Phosphatidylglycerophosphate (didodecanoyl, n-C12:0) → Phosphatidylglycerol (didodecanoyl, n-C12:0) + Phosphate  (cytosol)
   Genes: WP_090018756.1

7. Acylphosphatase (C12:0)
   Dodecanoly-phosphate (n-C12:0) + H2O → Dodecanoate (n-C12:0) + 2 H+ + Phosphate  (cytosol)
   Genes: WP_090022009.1

8. 2-acyl-glycerophospho-ethanolamine acyltransferase (n-C12:0)
   2-Acyl-sn-glycero-3-phosphoethanolamine (n-C12:0) + ATP + Dodecanoate (n-C12:0) → AMP + Phosphatidylethanolamine (didodecanoyl, n-C12:0) + Diphosphate  (cytosol)
   Genes: WP_090018603.1

9. Acyl-(acyl carrier protein):phosphate acyltransferase (C14:0)
   H+ + Myristoyl-ACP (n-C14:0ACP) + Phosphate → Acyl carrier protein + Tetradecanoyl-phosphate (n-C14:0)  (cytosol)
   Genes: WP_090018939.1 or (WP_090018593.1 and WP_090018939.1)

10. Acyl-phosphate:glycerol-3-phosphate acyltransferase (C14:0)
   Glycerol 3-phosphate + Tetradecanoyl-phosphate (n-C14:0) → 1-tetradecanoyl-sn-glycerol 3-phosphate + H+ + Phosphate  (cytosol)
   Genes: WP_090019050.1

11. 1-tetradecanoyl-sn-glycerol 3-phosphate O-acyltransferase (n-C14:0), EC 2.3.1.51
   1-tetradecanoyl-sn-glycerol 3-phosphate + Myristoyl-ACP (n-C14:0ACP) → Acyl carrier protein + 1,2-ditetradecanoyl-sn-glycerol 3-phosphate  (cytosol)

12. CDP-diacylglycerol synthetase (n-C14:0), EC 2.7.7.41
   CTP + H+ + 1,2-ditetradecanoyl-sn-glycerol 3-phosphate → CDP-1,2-ditetradecanoylglycerol + Diphosphate  (cytosol)
   Genes: WP_090018723.1

13. Phosphatidylglycerol synthase (n-C14:0)
   CDP-1,2-ditetradecanoylglycerol + Glycerol 3-phosphate → CMP + H+ + Phosphatidylglycerophosphate (ditetradecanoyl, n-C14:0)  (cytosol)
   Genes: WP_090018400.1 or WP_090019073.1

14. Phosphatidylglycerol phosphate phosphatase (n-C14:0)
   H2O + Phosphatidylglycerophosphate (ditetradecanoyl, n-C14:0) → Phosphatidylglycerol (ditetradecanoyl, n-C14:0) + Phosphate  (cytosol)
   Genes: WP_090018756.1

15. Acylphosphatase (C14:0)
   H2O + Tetradecanoyl-phosphate (n-C14:0) → 2 H+ + Phosphate + Tetradecanoate (n-C14:0)  (cytosol)
   Genes: WP_090022009.1

16. 2-acyl-glycerophospho-ethanolamine acyltransferase (n-C14:0)
   2-Acyl-sn-glycero-3-phosphoethanolamine (n-C14:0) + ATP + Tetradecanoate (n-C14:0) → AMP + Phosphatidylethanolamine (ditetradecanoyl, n-C14:0) + Diphosphate  (cytosol)
   Genes: WP_090018603.1

17. Acyl-(acyl carrier protein):phosphate acyltransferase (C14:1)
   H+ + Phosphate + Cis-tetradec-7-enoyl-[acyl-carrier protein] (n-C14:1) → Acyl carrier protein + Tetradecanoyl-phosphate (n-C14:1)  (cytosol)
   Genes: WP_090018939.1 or (WP_090018593.1 and WP_090018939.1)

18. Acyl-phosphate:glycerol-3-phosphate acyltransferase (C14:1)
   Glycerol 3-phosphate + Tetradecanoyl-phosphate (n-C14:1) → 1-tetradec-7-enoyl-sn-glycerol 3-phosphate + H+ + Phosphate  (cytosol)
   Genes: WP_090019050.1

19. 1-tetradec-7-enoyl-sn-glycerol 3-phosphate O-acyltransferase (n-C14:1), EC 2.3.1.51
   1-tetradec-7-enoyl-sn-glycerol 3-phosphate + Cis-tetradec-7-enoyl-[acyl-carrier protein] (n-C14:1) → Acyl carrier protein + 1,2-ditetradec-7-enoyl-sn-glycerol 3-phosphate  (cytosol)

20. CDP-diacylglycerol synthetase (n-C14:1), EC 2.7.7.41
   CTP + H+ + 1,2-ditetradec-7-enoyl-sn-glycerol 3-phosphate → CDP-1,2-ditetradec-7-enoylglycerol + Diphosphate  (cytosol)
   Genes: WP_090018723.1

21. Phosphatidylglycerol synthase (n-C14:1)
   CDP-1,2-ditetradec-7-enoylglycerol + Glycerol 3-phosphate → CMP + H+ + Phosphatidylglycerophosphate (ditetradec-7-enoyl, n-C14:1)  (cytosol)
   Genes: WP_090018400.1 or WP_090019073.1

22. Phosphatidylglycerol phosphate phosphatase (n-C14:1)
   H2O + Phosphatidylglycerophosphate (ditetradec-7-enoyl, n-C14:1) → Phosphatidylglycerol (ditetradec-7-enoyl, n-C14:1) + Phosphate  (cytosol)
   Genes: WP_090018756.1

23. Acylphosphatase (C14:1)
   H2O + Tetradecanoyl-phosphate (n-C14:1) → 2 H+ + Phosphate + Tetradecenoate (n-C14:1)  (cytosol)
   Genes: WP_090022009.1

24. 2-acyl-glycerophospho-ethanolamine acyltransferase (n-C14:1)
   2-Acyl-sn-glycero-3-phosphoethanolamine (n-C14:1) + ATP + Tetradecenoate (n-C14:1) → AMP + Phosphatidylethanolamine (ditetradec-7-enoyl, n-C14:1) + Diphosphate  (cytosol)
   Genes: WP_090018603.1

25. Acyl-(acyl carrier protein):phosphate acyltransferase (C16:0)
   H+ + Palmitoyl-ACP (n-C16:0ACP) + Phosphate → Acyl carrier protein + Hexadecanoyl-phosphate (n-C16:0)  (cytosol)
   Genes: WP_090018939.1 or (WP_090018593.1 and WP_090018939.1)

26. Acyl-phosphate:glycerol-3-phosphate acyltransferase (C16:0)
   Glycerol 3-phosphate + Hexadecanoyl-phosphate (n-C16:0) → 1-hexadecanoyl-sn-glycerol 3-phosphate + H+ + Phosphate  (cytosol)
   Genes: WP_090019050.1

27. 1-hexadecanoyl-sn-glycerol 3-phosphate O-acyltransferase (n-C16:0), EC 2.3.1.51
   1-hexadecanoyl-sn-glycerol 3-phosphate + Palmitoyl-ACP (n-C16:0ACP) → Acyl carrier protein + 1,2-dihexadecanoyl-sn-glycerol 3-phosphate  (cytosol)
   Genes: WP_090020372.1

28. CDP-diacylglycerol synthetase (n-C16:0), EC 2.7.7.41
   CTP + H+ + 1,2-dihexadecanoyl-sn-glycerol 3-phosphate → CDP-1,2-dihexadecanoylglycerol + Diphosphate  (cytosol)
   Genes: WP_090018723.1

29. Phosphatidylglycerol synthase (n-C16:0), EC 2.7.8.5
   CDP-1,2-dihexadecanoylglycerol + Glycerol 3-phosphate → CMP + H+ + Phosphatidylglycerophosphate (dihexadecanoyl, n-C16:0)  (cytosol)
   Genes: WP_090018400.1 or WP_090019073.1

30. Phosphatidylglycerol phosphate phosphatase (n-C16:0), EC 3.1.3.27
   H2O + Phosphatidylglycerophosphate (dihexadecanoyl, n-C16:0) → Phosphatidylglycerol (dihexadecanoyl, n-C16:0) + Phosphate  (cytosol)
   Genes: WP_090018756.1

31. Phosphatidylserine syntase (n-C16:0), EC 2.7.8.8
   CDP-1,2-dihexadecanoylglycerol + L-Serine → CMP + H+ + Phosphatidylserine (dihexadecanoyl, n-C16:0)  (cytosol)
   Genes: WP_090020187.1

32. Phosphatidylserine decarboxylase (n-C16:0), EC 4.1.1.65
   H+ + Phosphatidylserine (dihexadecanoyl, n-C16:0) → CO2 + Phosphatidylethanolamine (dihexadecanoyl, n-C16:0)  (cytosol)

33. Acylphosphatase (C16:0)
   H2O + Hexadecanoyl-phosphate (n-C16:0) → 2 H+ + Hexadecanoate (n-C16:0) + Phosphate  (cytosol)
   Genes: WP_090022009.1

34. 2-acyl-glycerophospho-ethanolamine acyltransferase (n-C16:0), EC 2.3.1.40
   2-Acyl-sn-glycero-3-phosphoethanolamine (n-C16:0) + ATP + Hexadecanoate (n-C16:0) → AMP + Phosphatidylethanolamine (dihexadecanoyl, n-C16:0) + Diphosphate  (cytosol)
   Genes: WP_090018603.1

35. Acyl-(acyl carrier protein):phosphate acyltransferase (C16:1)
   H+ + Cis-hexadec-9-enoyl-[acyl-carrier protein] (n-C16:1) + Phosphate → Acyl carrier protein + Hexadecanoyl-phosphate (n-C16:1)  (cytosol)
   Genes: WP_090018939.1 or (WP_090018593.1 and WP_090018939.1)

36. Acyl-phosphate:glycerol-3-phosphate acyltransferase (C16:1)
   Glycerol 3-phosphate + Hexadecanoyl-phosphate (n-C16:1) → 1-hexadec-9-enoyl-sn-glycerol 3-phosphate + H+ + Phosphate  (cytosol)
   Genes: WP_090019050.1

37. 1-hexadec-7-enoyl-sn-glycerol 3-phosphate O-acyltransferase (n-C16:1), EC 2.3.1.51
   1-hexadec-9-enoyl-sn-glycerol 3-phosphate + Cis-hexadec-9-enoyl-[acyl-carrier protein] (n-C16:1) → Acyl carrier protein + 1,2-dihexadec-9-enoyl-sn-glycerol 3-phosphate  (cytosol)

38. CDP-diacylglycerol synthetase (n-C16:1), EC 2.7.7.41
   CTP + H+ + 1,2-dihexadec-9-enoyl-sn-glycerol 3-phosphate → CDP-1,2-dihexadec-9-enoylglycerol + Diphosphate  (cytosol)
   Genes: WP_090018723.1

39. Phosphatidylglycerol synthase (n-C16:1), EC 2.7.8.5
   CDP-1,2-dihexadec-9-enoylglycerol + Glycerol 3-phosphate → CMP + H+ + Phosphatidylglycerophosphate (dihexadec-9-enoyl, n-C16:1)  (cytosol)
   Genes: WP_090018400.1 or WP_090019073.1

40. Phosphatidylglycerol phosphate phosphatase (n-C16:1), EC 3.1.3.27
   H2O + Phosphatidylglycerophosphate (dihexadec-9-enoyl, n-C16:1) → Phosphatidylglycerol (dihexadec-9-enoyl, n-C16:1) + Phosphate  (cytosol)
   Genes: WP_090018756.1

41. Acylphosphatase (C16:1)
   H2O + Hexadecanoyl-phosphate (n-C16:1) → 2 H+ + Hexadecenoate (n-C16:1) + Phosphate  (cytosol)
   Genes: WP_090022009.1

42. 2-acyl-glycerophospho-ethanolamine acyltransferase (n-C16:1)
   2-Acyl-sn-glycero-3-phosphoethanolamine (n-C16:1) + ATP + Hexadecenoate (n-C16:1) → AMP + Phosphatidylethanolamine (dihexadec-9enoyl, n-C16:1) + Diphosphate  (cytosol)
   Genes: WP_090018603.1

43. Acyl-(acyl carrier protein):phosphate acyltransferase (C18:0)
   H+ + Octadecanoyl-ACP (n-C18:0ACP) + Phosphate → Acyl carrier protein + Octadecanoyl-phosphate (n-C18:0)  (cytosol)
   Genes: WP_090018939.1 or (WP_090018593.1 and WP_090018939.1)

44. Acyl-phosphate:glycerol-3-phosphate acyltransferase (C18:0)
   Glycerol 3-phosphate + Octadecanoyl-phosphate (n-C18:0) → 1-octadecanoyl-sn-glycerol 3-phosphate + H+ + Phosphate  (cytosol)
   Genes: WP_090019050.1

45. 1-octadecanoyl-sn-glycerol 3-phosphate O-acyltransferase (n-C18:0), EC 2.3.1.51
   1-octadecanoyl-sn-glycerol 3-phosphate + Octadecanoyl-ACP (n-C18:0ACP) → Acyl carrier protein + 1,2-dioctadecanoyl-sn-glycerol 3-phosphate  (cytosol)

46. CDP-diacylglycerol synthetase (n-C18:0), EC 2.7.7.41
   CTP + H+ + 1,2-dioctadecanoyl-sn-glycerol 3-phosphate → CDP-1,2-dioctadecanoylglycerol + Diphosphate  (cytosol)
   Genes: WP_090018723.1

47. Phosphatidylglycerol synthase (n-C18:0), EC 2.7.8.5
   CDP-1,2-dioctadecanoylglycerol + Glycerol 3-phosphate → CMP + H+ + Phosphatidylglycerophosphate (dioctadecanoyl, n-C18:0)  (cytosol)
   Genes: WP_090018400.1 or WP_090019073.1

48. Phosphatidylglycerol phosphate phosphatase (n-C18:0), EC 3.1.3.27
   H2O + Phosphatidylglycerophosphate (dioctadecanoyl, n-C18:0) → Phosphatidylglycerol (dioctadecanoyl, n-C18:0) + Phosphate  (cytosol)
   Genes: WP_090018756.1

49. Acylphosphatase (C18:0)
   H2O + Octadecanoyl-phosphate (n-C18:0) → 2 H+ + Octadecanoate (n-C18:0) + Phosphate  (cytosol)
   Genes: WP_090022009.1

50. 2-acyl-glycerophospho-ethanolamine acyltransferase (n-C18:0), EC 2.3.1.40
   2-Acyl-sn-glycero-3-phosphoethanolamine (n-C18:0) + ATP + Octadecanoate (n-C18:0) → AMP + Phosphatidylethanolamine (dioctadecanoyl, n-C18:0) + Diphosphate  (cytosol)
   Genes: WP_090018603.1

51. 2-acyl-glycerophospho-glycerol acyltransferase (n-C18:0)
   2-Acyl-sn-glycero-3-phosphoglycerol (n-C18:0) + ATP + Octadecanoate (n-C18:0) → AMP + Phosphatidylglycerol (dioctadecanoyl, n-C18:0) + Diphosphate  (cytosol)
   Genes: WP_090018603.1

52. Acyl-(acyl carrier protein):phosphate acyltransferase (C18:1)
   H+ + Cis-octadec-11-enoyl-[acyl-carrier protein] (n-C18:1) + Phosphate → Acyl carrier protein + Octadecanoyl-phosphate (n-C18:1)  (cytosol)
   Genes: WP_090018939.1 or (WP_090018593.1 and WP_090018939.1)

53. Acyl-phosphate:glycerol-3-phosphate acyltransferase (C18:1)
   Glycerol 3-phosphate + Octadecanoyl-phosphate (n-C18:1) → 1-octadec-11-enoyl-sn-glycerol 3-phosphate + H+ + Phosphate  (cytosol)
   Genes: WP_090019050.1

54. 1-octadec-7-enoyl-sn-glycerol 3-phosphate O-acyltransferase (n-C18:1), EC 2.3.1.51
   1-octadec-11-enoyl-sn-glycerol 3-phosphate + Cis-octadec-11-enoyl-[acyl-carrier protein] (n-C18:1) → Acyl carrier protein + 1,2-dioctadec-11-enoyl-sn-glycerol 3-phosphate  (cytosol)

55. CDP-diacylglycerol synthetase (n-C18:1), EC 2.7.7.41
   CTP + H+ + 1,2-dioctadec-11-enoyl-sn-glycerol 3-phosphate → CDP-1,2-dioctadec-11-enoylglycerol + Diphosphate  (cytosol)
   Genes: WP_090018723.1

56. Phosphatidylglycerol synthase (n-C18:1), EC 2.7.8.5
   CDP-1,2-dioctadec-11-enoylglycerol + Glycerol 3-phosphate → CMP + H+ + Phosphatidylglycerophosphate (dioctadec-11-enoyl, n-C18:1)  (cytosol)
   Genes: WP_090018400.1 or WP_090019073.1

57. Phosphatidylglycerol phosphate phosphatase (n-C18:1), EC 3.1.3.27
   H2O + Phosphatidylglycerophosphate (dioctadec-11-enoyl, n-C18:1) → Phosphatidylglycerol (dioctadec-11-enoyl, n-C18:1) + Phosphate  (cytosol)
   Genes: WP_090018756.1

58. Acylphosphatase (C18:1)
   H2O + Octadecanoyl-phosphate (n-C18:1) → 2 H+ + Octadecenoate (n-C18:1) + Phosphate  (cytosol)
   Genes: WP_090022009.1

59. 2-acyl-glycerophospho-ethanolamine acyltransferase (n-C18:1)
   2-Acyl-sn-glycero-3-phosphoethanolamine (n-C18:1) + ATP + Octadecenoate (n-C18:1) → AMP + Phosphatidylethanolamine (dioctadec-11-enoyl, n-C18:1) + Diphosphate  (cytosol)
   Genes: WP_090018603.1

60. Glycerophosphodiester phosphodiesterase (Glycerophosphocholine), EC 3.1.4.46
   Sn-Glycero-3-phosphocholine + H2O → Choline + Glycerol 3-phosphate + H+  (cytosol)
   Genes: WP_090020944.1 or WP_090021296.1

61. Glycerol-3-phosphate dehydrogenase (NAD), EC 1.1.1.94
   Glycerol 3-phosphate + NAD+ ⇌ Dihydroxyacetone phosphate + H+ + NADH  (cytosol)
   Genes: WP_090020065.1 or WP_090020758.1

62. Glycerophosphodiester phosphodiesterase (Glycerophosphocholine), EC 3.1.4.46
   Sn-Glycero-3-phosphocholine + H2O → Choline + Glycerol 3-phosphate + H+  (periplasm)

63. Glycerophosphodiester phosphodiesterase (Glycerophosphoethanolamine), EC 3.1.4.46
   Sn-Glycero-3-phosphoethanolamine + H2O → Ethanolamine + Glycerol 3-phosphate + H+  (cytosol)
   Genes: WP_090020944.1 or WP_090021296.1

64. Lysophospholipase L2 (2-acylglycerophosphoglycerol, n-C14:1)
   2-Acyl-sn-glycero-3-phosphoglycerol (n-C14:1) + H2O → Glycerophosphoglycerol + H+ + Tetradecenoate (n-C14:1)  (cytosol)

65. Glycerophosphodiester phosphodiesterase (Glycerophosphoglycerol), EC 3.1.4.46
   Glycerophosphoglycerol + H2O → Glycerol + Glycerol 3-phosphate + H+  (cytosol)
   Genes: WP_090020944.1 or WP_090021296.1

66. Lysophospholipase L2 (2-acylglycerophosphoglycerol, n-C16:1)
   2-Acyl-sn-glycero-3-phosphoglycerol (n-C16:1) + H2O → Glycerophosphoglycerol + H+ + Hexadecenoate (n-C16:1)  (cytosol)

67. Lysophospholipase L2 (2-acylglycerophosphoglycerol, n-C18:0)
   2-Acyl-sn-glycero-3-phosphoglycerol (n-C18:0) + H2O → Glycerophosphoglycerol + H+ + Octadecanoate (n-C18:0)  (cytosol)

68. Lysophospholipase L2 (2-acylglycerophosphoglycerol, n-C18:1)
   2-Acyl-sn-glycero-3-phosphoglycerol (n-C18:1) + H2O → Glycerophosphoglycerol + H+ + Octadecenoate (n-C18:1)  (cytosol)

69. Phosphatidylglycerol phosphate phosphatase (periplasm, n-C14:0), EC 3.1.3.27
   H2O + Phosphatidylglycerophosphate (didodecanoyl, n-C12:0) → Phosphatidylglycerol (didodecanoyl, n-C12:0) + Phosphate  (periplasm)
   Genes: WP_090018756.1

70. Phospholipase A2 (phosphatidylglycerol, n-C12:0) (periplasm)
   H2O + Phosphatidylglycerol (didodecanoyl, n-C12:0) → 1-Acyl-sn-glycero-3-phosphoglycerol (n-C12:0) + Dodecanoate (n-C12:0) + H+  (periplasm)

71. Lysophospholipase L1 (2-acylglycerophosphoglycerol, n-C12:0) (periplasm)
   1-Acyl-sn-glycero-3-phosphoglycerol (n-C12:0) + H2O → Dodecanoate (n-C12:0) + Glycerophosphoglycerol + H+  (periplasm)
   Genes: WP_090019751.1

72. Phosphatidylglycerol phosphate phosphatase (periplasm, n-C14:0)
   H2O + Phosphatidylglycerophosphate (ditetradecanoyl, n-C14:0) → Phosphatidylglycerol (ditetradecanoyl, n-C14:0) + Phosphate  (periplasm)
   Genes: WP_090018756.1

73. Phospholipase A2 (phosphatidylglycerol, n-C14:0) (periplasm)
   H2O + Phosphatidylglycerol (ditetradecanoyl, n-C14:0) → 1-Acyl-sn-glycero-3-phosphoglycerol (n-C14:0) + H+ + Tetradecanoate (n-C14:0)  (periplasm)

74. Lysophospholipase L1 (2-acylglycerophosphoglycerol, n-C14:0) (periplasm)
   1-Acyl-sn-glycero-3-phosphoglycerol (n-C14:0) + H2O → Glycerophosphoglycerol + H+ + Tetradecanoate (n-C14:0)  (periplasm)
   Genes: WP_090019751.1

75. Phosphatidylglycerol phosphate phosphatase (periplasm, n-C14:1)
   H2O + Phosphatidylglycerophosphate (ditetradec-7-enoyl, n-C14:1) → Phosphatidylglycerol (ditetradec-7-enoyl, n-C14:1) + Phosphate  (periplasm)
   Genes: WP_090018756.1

76. Phospholipase A1 (phosphatidylglycerol, n-C14:1) (periplasm)
   H2O + Phosphatidylglycerol (ditetradec-7-enoyl, n-C14:1) → 2-Acyl-sn-glycero-3-phosphoglycerol (n-C14:1) + H+ + Tetradecenoate (n-C14:1)  (periplasm)

77. Phospholipase A2 (phosphatidylglycerol, n-C14:1) (periplasm)
   H2O + Phosphatidylglycerol (ditetradec-7-enoyl, n-C14:1) → 1-Acyl-sn-glycero-3-phosphoglycerol (n-C14:1) + H+ + Tetradecenoate (n-C14:1)  (periplasm)

78. Lysophospholipase L1 (2-acylglycerophosphoglycerol, n-C14:1) (periplasm)
   1-Acyl-sn-glycero-3-phosphoglycerol (n-C14:1) + H2O → Glycerophosphoglycerol + H+ + Tetradecenoate (n-C14:1)  (periplasm)
   Genes: WP_090019751.1

79. Phosphatidylglycerol phosphate phosphatase (periplasm, n-C16:0), EC 3.1.3.27
   H2O + Phosphatidylglycerophosphate (dihexadecanoyl, n-C16:0) → Phosphatidylglycerol (dihexadecanoyl, n-C16:0) + Phosphate  (periplasm)
   Genes: WP_090018756.1

80. Phospholipase A2 (phosphatidylglycerol, n-C16:0) (periplasm)
   H2O + Phosphatidylglycerol (dihexadecanoyl, n-C16:0) → 1-Acyl-sn-glycero-3-phosphoglycerol (n-C16:0) + H+ + Hexadecanoate (n-C16:0)  (periplasm)

81. Lysophospholipase L1 (2-acylglycerophosphoglycerol, n-C16:0) (periplasm)
   1-Acyl-sn-glycero-3-phosphoglycerol (n-C16:0) + H2O → Glycerophosphoglycerol + H+ + Hexadecanoate (n-C16:0)  (periplasm)
   Genes: WP_090019751.1

82. Phosphatidylglycerol phosphate phosphatase (periplasm, n-C16:1), EC 3.1.3.27
   H2O + Phosphatidylglycerophosphate (dihexadec-9-enoyl, n-C16:1) → Phosphatidylglycerol (dihexadec-9-enoyl, n-C16:1) + Phosphate  (periplasm)
   Genes: WP_090018756.1

83. Phospholipase A1 (phosphatidylglycerol, n-C16:1) (periplasm)
   H2O + Phosphatidylglycerol (dihexadec-9-enoyl, n-C16:1) → 2-Acyl-sn-glycero-3-phosphoglycerol (n-C16:1) + H+ + Hexadecenoate (n-C16:1)  (periplasm)

84. Phospholipase A2 (phosphatidylglycerol, n-C16:1) (periplasm)
   H2O + Phosphatidylglycerol (dihexadec-9-enoyl, n-C16:1) → 1-Acyl-sn-glycero-3-phosphoglycerol (n-C16:1) + H+ + Hexadecenoate (n-C16:1)  (periplasm)

85. Lysophospholipase L1 (2-acylglycerophosphoglycerol, n-C16:1) (periplasm)
   1-Acyl-sn-glycero-3-phosphoglycerol (n-C16:1) + H2O → Glycerophosphoglycerol + H+ + Hexadecenoate (n-C16:1)  (periplasm)
   Genes: WP_090019751.1

86. Phosphatidylglycerol phosphate phosphatase (periplasm, n-C18:0), EC 3.1.3.27
   H2O + Phosphatidylglycerophosphate (dioctadecanoyl, n-C18:0) → Phosphatidylglycerol (dioctadecanoyl, n-C18:0) + Phosphate  (periplasm)
   Genes: WP_090018756.1

87. Phospholipase A1 (phosphatidylglycerol, n-C18:0) (periplasm)
   H2O + Phosphatidylglycerol (dioctadecanoyl, n-C18:0) → 2-Acyl-sn-glycero-3-phosphoglycerol (n-C18:0) + H+ + Octadecanoate (n-C18:0)  (periplasm)

88. Phosphatidylglycerol phosphate phosphatase (periplasm, n-C18:1), EC 3.1.3.27
   H2O + Phosphatidylglycerophosphate (dioctadec-11-enoyl, n-C18:1) → Phosphatidylglycerol (dioctadec-11-enoyl, n-C18:1) + Phosphate  (periplasm)
   Genes: WP_090018756.1

89. Phospholipase A1 (phosphatidylglycerol, n-C18:1) (periplasm)
   H2O + Phosphatidylglycerol (dioctadec-11-enoyl, n-C18:1) → 2-Acyl-sn-glycero-3-phosphoglycerol (n-C18:1) + H+ + Octadecenoate (n-C18:1)  (periplasm)

90. Phospholipase A2 (phosphatidylglycerol, n-C18:1) (periplasm)
   H2O + Phosphatidylglycerol (dioctadec-11-enoyl, n-C18:1) → 1-Acyl-sn-glycero-3-phosphoglycerol (n-C18:1) + H+ + Octadecenoate (n-C18:1)  (periplasm)

91. Lysophospholipase L1 (2-acylglycerophosphoglycerol, n-C18:1) (periplasm)
   1-Acyl-sn-glycero-3-phosphoglycerol (n-C18:1) + H2O → Glycerophosphoglycerol + H+ + Octadecenoate (n-C18:1)  (periplasm)
   Genes: WP_090019751.1

92. Phospholipase A1 (phosphatidylethanolamine, n-C12:0) (periplasm)
   H2O + Phosphatidylethanolamine (didodecanoyl, n-C12:0) → 2-Acyl-sn-glycero-3-phosphoethanolamine (n-C12:0) + Dodecanoate (n-C12:0) + H+  (periplasm)

93. Phospholipase A1 (phosphatidylethanolamine, n-C14:0) (periplasm)
   H2O + Phosphatidylethanolamine (ditetradecanoyl, n-C14:0) → 2-Acyl-sn-glycero-3-phosphoethanolamine (n-C14:0) + H+ + Tetradecanoate (n-C14:0)  (periplasm)

94. Phospholipase A1 (phosphatidylethanolamine, n-C14:1) (periplasm)
   H2O + Phosphatidylethanolamine (ditetradec-7-enoyl, n-C14:1) → 2-Acyl-sn-glycero-3-phosphoethanolamine (n-C14:1) + H+ + Tetradecenoate (n-C14:1)  (periplasm)

95. Phospholipase A1 (phosphatidylethanolamine, n-C16:1) (periplasm)
   H2O + Phosphatidylethanolamine (dihexadec-9enoyl, n-C16:1) → 2-Acyl-sn-glycero-3-phosphoethanolamine (n-C16:1) + H+ + Hexadecenoate (n-C16:1)  (periplasm)

96. Phospholipase A1 (phosphatidylethanolamine, n-C18:0) (periplasm), EC 3.1.1.32
   H2O + Phosphatidylethanolamine (dioctadecanoyl, n-C18:0) → 2-Acyl-sn-glycero-3-phosphoethanolamine (n-C18:0) + H+ + Octadecanoate (n-C18:0)  (periplasm)

97. Phospholipase A1 (phosphatidylethanolamine, n-C18:1) (periplasm)
   H2O + Phosphatidylethanolamine (dioctadec-11-enoyl, n-C18:1) → 2-Acyl-sn-glycero-3-phosphoethanolamine (n-C18:1) + H+ + Octadecenoate (n-C18:1)  (periplasm)

98. Phospholipase A2 (phosphatidate, n-C12:0) (periplasm), EC 3.1.1.4
   H2O + 1,2-didodecanoyl-sn-glycerol 3-phosphate → 1-dodecanoyl-sn-glycerol 3-phosphate + Dodecanoate (n-C12:0) + H+  (periplasm)

99. Lysophospholipase L1 (2-acylglycerophosphotidate, n-C12:0) (periplasm), EC 3.1.1.5
   1-dodecanoyl-sn-glycerol 3-phosphate + H2O → Dodecanoate (n-C12:0) + Glycerol 3-phosphate + H+  (periplasm)
   Genes: WP_090019751.1

100. Phospholipase A2 (phosphatidate, n-C14:0) (periplasm), EC 3.1.1.4
   H2O + 1,2-ditetradecanoyl-sn-glycerol 3-phosphate → 1-tetradecanoyl-sn-glycerol 3-phosphate + H+ + Tetradecanoate (n-C14:0)  (periplasm)

101. Lysophospholipase L1 (2-acylglycerophosphotidate, n-C14:0) (periplasm), EC 3.1.1.5
   1-tetradecanoyl-sn-glycerol 3-phosphate + H2O → Glycerol 3-phosphate + H+ + Tetradecanoate (n-C14:0)  (periplasm)
   Genes: WP_090019751.1

102. Phospholipase A2 (phosphatidate, n-C14:1) (periplasm), EC 3.1.1.4
   H2O + 1,2-ditetradec-7-enoyl-sn-glycerol 3-phosphate → 1-tetradec-7-enoyl-sn-glycerol 3-phosphate + H+ + Tetradecenoate (n-C14:1)  (periplasm)

103. Lysophospholipase L1 (2-acylglycerophosphotidate, n-C14:1) (periplasm), EC 3.1.1.5
   1-tetradec-7-enoyl-sn-glycerol 3-phosphate + H2O → Glycerol 3-phosphate + H+ + Tetradecenoate (n-C14:1)  (periplasm)
   Genes: WP_090019751.1

104. Phospholipase A2 (phosphatidate, n-C16:0) (periplasm), EC 3.1.1.4
   H2O + 1,2-dihexadecanoyl-sn-glycerol 3-phosphate → 1-hexadecanoyl-sn-glycerol 3-phosphate + H+ + Hexadecanoate (n-C16:0)  (periplasm)

105. Lysophospholipase L1 (2-acylglycerophosphotidate, n-C16:0) (periplasm), EC 3.1.1.5
   1-hexadecanoyl-sn-glycerol 3-phosphate + H2O → Glycerol 3-phosphate + H+ + Hexadecanoate (n-C16:0)  (periplasm)
   Genes: WP_090019751.1

106. Phospholipase A2 (phosphatidate, n-C16:1) (periplasm)
   H2O + 1,2-dihexadec-9-enoyl-sn-glycerol 3-phosphate → 1-hexadec-9-enoyl-sn-glycerol 3-phosphate + H+ + Hexadecenoate (n-C16:1)  (periplasm)

107. Lysophospholipase L1 (2-acylglycerophosphotidate, n-C16:1) (periplasm)
   1-hexadec-9-enoyl-sn-glycerol 3-phosphate + H2O → Glycerol 3-phosphate + H+ + Hexadecenoate (n-C16:1)  (periplasm)
   Genes: WP_090019751.1

108. Phospholipase A2 (phosphatidate, n-C18:0) (periplasm), EC 3.1.1.4
   H2O + 1,2-dioctadecanoyl-sn-glycerol 3-phosphate → 1-octadecanoyl-sn-glycerol 3-phosphate + H+ + Octadecanoate (n-C18:0)  (periplasm)

109. Lysophospholipase L1 (2-acylglycerophosphotidate, n-C18:0) (periplasm), EC 3.1.1.5
   1-octadecanoyl-sn-glycerol 3-phosphate + H2O → Glycerol 3-phosphate + H+ + Octadecanoate (n-C18:0)  (periplasm)
   Genes: WP_090019751.1

110. Phospholipase A2 (phosphatidate, n-C18:1) (periplasm)
   H2O + 1,2-dioctadec-11-enoyl-sn-glycerol 3-phosphate → 1-octadec-11-enoyl-sn-glycerol 3-phosphate + H+ + Octadecenoate (n-C18:1)  (periplasm)

111. Lysophospholipase L1 (2-acylglycerophosphotidate, n-C18:1) (periplasm)
   1-octadec-11-enoyl-sn-glycerol 3-phosphate + H2O → Glycerol 3-phosphate + H+ + Octadecenoate (n-C18:1)  (periplasm)
   Genes: WP_090019751.1

112. Phospholipase A2 (phosphatidylethanolamine, n-C16:0) (periplasm)
   H2O + Phosphatidylethanolamine (dihexadecanoyl, n-C16:0) → 1-Acyl-sn-glycero-3-phosphoethanolamine (n-C16:0) + H+ + Hexadecanoate (n-C16:0)  (periplasm)

113. Lysophospholipase L1 (2-acylglycerophosphoethanolamine, n-C16:0) (periplasm)
   1-Acyl-sn-glycero-3-phosphoethanolamine (n-C16:0) + H2O → Sn-Glycero-3-phosphoethanolamine + H+ + Hexadecanoate (n-C16:0)  (periplasm)
   Genes: WP_090019751.1